Organism: Citrus clementina

Inferred computationally, by protein orthology, from the curated rice pathway; names of forms and residue numbers follow that pathway's proteins.

Steps, following the curated links (steps without a link are placed after those that make their inputs):

1. Methionine adenosyltransferase
Reaction: L-Met + ATP + H2O -> AdoMet + Pi + PPi
Takes place in: cytosol
Catalysed by: LOC18048807, methionine adenosyltransferase activity (EC 2.5.1.6)
Where:
  L-Met = L-methionine zwitterion
  AdoMet = S-adenosyl-L-methionine zwitterion
Follows, from another pathway: 5-methyltetrahydropteroyltriglutamate--homocysteine S-methyltransferase
Next: step 2

2. 1-aminocyclopropane-1-carboxylate synthase
Reaction: AdoMet -> 5'-methylthioadenosine + 1-aminocyclopropane-1-carboxylate
Takes place in: cytosol
Catalysed by: aminocyclopropane carboxylate synthetase, 1-aminocyclopropane-1-carboxylate synthase activity (EC 4.4.1.14)
Where:
  5'-methylthioadenosine = 5'-S-methyl-5'-thioadenosine
  1-aminocyclopropane-1-carboxylate = 1-aminocyclopropanecarboxylic acid
  aminocyclopropane carboxylate synthetase = any of LOC18048242, LOC18055612, Homologues of aminocyclopropane carboxylase synthase (LOC_OS03G51740.1)
  Homologues of aminocyclopropane carboxylase synthase (LOC_OS03G51740.1) = any of LOC18037192, LOC18040475
Next: step 3
Leads on, in another pathway, to: 1-aminocyclopropane-1-carboxylate oxidase

3. Methylthioadenosine nucleosidase
Reaction: 5'-methylthioadenosine + H2O -> 5-methylthioribose + Ade
Takes place in: cytosol
Catalysed by: Homologues of MTA/SAH nucleosidase (LOC_OS06G02220.1), methylthioadenosine nucleosidase activity (EC 3.2.2.16)
Where:
  5-methylthioribose = S-methyl-5-thio-D-ribose
  Ade = adenine
  Homologues of MTA/SAH nucleosidase (LOC_OS06G02220.1) = any of CICLE_v100292252mg, CICLE_v100292251mg

4. 5-methylthioribose-1-phosphate isomerase
Reaction: 5-methylthioribose-1-phosphate -> 5-methylthioribulose-1-phosphate
Takes place in: cytosol
Catalysed by: LOC18055560, S-methyl-5-thioribose-1-phosphate isomerase activity (EC 5.3.1.23)
Where:
  5-methylthioribose-1-phosphate = S-methyl-5-thio-alpha-D-ribose 1-phosphate
  5-methylthioribulose-1-phosphate = S-methyl-5-thio-D-ribulose 1-phosphate

Participating genes (8): CICLE_v100292251mg, CICLE_v100292252mg, LOC18037192, LOC18040475, LOC18048242, LOC18048807, LOC18055560, LOC18055612

These steps make up the pathway: Methionine salvage pathway
Plant Reactome R-CCL-1119624; GO: L-methionine salvage (GO:0071267)

Parent pathway: Amino acid metabolism